One subsystem of AGORA2 Robinsoniella peoriensis WT, a genome-scale metabolic model of Robinsoniella peoriensis WT, version 2.01: 4 reactions and 3 genes.

reaction | equation | compartment | EC | gene rule | PMID
Adenine Phosphoribosyltransferase | Adenine + 5-Phospho-alpha-D-ribose 1-diphosphate => AMP + Diphosphate | cytosol | 2.4.2.7, 2.4.2.8 | QR40_RS01730 | -
Guanine Phosphoribosyltransferase | Guanine + 5-Phospho-alpha-D-ribose 1-diphosphate => GMP + Diphosphate | cytosol | 2.4.2.22, 2.4.2.7, 2.4.2.8 | QR40_RS26025 | -
Hypoxanthine Phosphoribosyltransferase (Hypoxanthine) | Hypoxanthine + 5-Phospho-alpha-D-ribose 1-diphosphate => IMP + Diphosphate | cytosol | 2.4.2.8 | QR40_RS26025 | -
uracil phosphoribosyltransferase | 5-Phospho-alpha-D-ribose 1-diphosphate + uracil => Diphosphate + UMP | cytosol | 2.4.2.9 | QR40_RS18935 and unknown gene | -

Genes: QR40_RS01730, QR40_RS26025, QR40_RS18935

Subsystem: Nucleotide salvage pathway